Organism: Flavobacterium pectinovorum. Proteins placed by automatic annotation (unreviewed entries).

Member: D-alanine--D-alanine ligase (EC 6.3.2.4). Genes: ddl (EAH81_05785, A0A502F3U4)
  2 D-alanine + ATP = D-alanyl-D-alanine + ADP + phosphate + H(+) [RHEA:11224]
Member: UDP-N-acetylmuramate dehydrogenase (EC 1.3.1.98). Genes: murB (EAH81_13035, A0A502EQZ6)
  UDP-N-acetyl-alpha-D-muramate + NADP(+) = UDP-N-acetyl-3-O-(1-carboxyvinyl)-alpha-D-glucosamine + NADPH + H(+) [RHEA:12248]
Member: glutamate racemase (EC 5.1.1.3). Genes: murI (EAH81_20890, A0A502EEQ2)
  L-glutamate = D-glutamate [RHEA:12813]
Member: UDP-N-acetylmuramoyl-L-alanine--D-glutamate ligase (EC 6.3.2.9). Genes: murD (EAH81_21545, A0A502EEB8)
  UDP-N-acetyl-alpha-D-muramoyl-L-alanine + D-glutamate + ATP = UDP-N-acetyl-alpha-D-muramoyl-L-alanyl-D-glutamate + ADP + phosphate + H(+) [RHEA:16429]
Member: UDP-N-acetylglucosamine 1-carboxyvinyltransferase (EC 2.5.1.7). Genes: murA (EAH81_17945, A0A502EJ81)
  phosphoenolpyruvate + UDP-N-acetyl-alpha-D-glucosamine = UDP-N-acetyl-3-O-(1-carboxyvinyl)-alpha-D-glucosamine + phosphate [RHEA:18681]
Member: UDP-N-acetylmuramate--L-alanine ligase (EC 6.3.2.8). Genes: murC (EAH81_21565, A0A502EEE6)
  UDP-N-acetyl-alpha-D-muramate + L-alanine + ATP = UDP-N-acetyl-alpha-D-muramoyl-L-alanine + ADP + phosphate + H(+) [RHEA:23372]
Member: UDP-N-acetylmuramoyl-L-alanyl-D-glutamate--2,6-diaminopimelate ligase (EC 6.3.2.13). Genes: murE (EAH81_21530, A0A502EFT6)
  UDP-N-acetyl-alpha-D-muramoyl-L-alanyl-D-glutamate + meso-2,6-diaminopimelate + ATP = UDP-N-acetyl-alpha-D-muramoyl-L-alanyl-gamma-D-glutamyl-meso-2,6-diaminopimelate + ADP + phosphate + H(+) [RHEA:23676]
Member: peptidoglycan glycosyltransferase (EC 2.4.99.28). Genes: mtgA (EAH81_14950, A0A502EMR9)
  [GlcNAc-(1->4)-Mur2Ac(oyl-L-Ala-gamma-D-Glu-L-Lys-D-Ala-D-Ala)](n)-di-trans,octa-cis-undecaprenyl diphosphate + beta-D-GlcNAc-(1->4)-Mur2Ac(oyl-L-Ala-gamma-D-Glu-L-Lys-D-Ala-D-Ala)-di-trans,octa-cis-undecaprenyl diphosphate = [GlcNAc-(1->4)-Mur2Ac(oyl-L-Ala-gamma-D-Glu-L-Lys-D-Ala-D-Ala)](n+1)-di-trans,octa-cis-undecaprenyl diphosphate + di-trans,octa-cis-undecaprenyl diphosphate + H(+) [RHEA:23708]
Member: UDP-N-acetylmuramoyl-tripeptide--D-alanyl-D-alanine ligase (EC 6.3.2.10). Genes: murF (EAH81_13755, A0A502EPB0)
  D-alanyl-D-alanine + UDP-N-acetyl-alpha-D-muramoyl-L-alanyl-gamma-D-glutamyl-meso-2,6-diaminopimelate + ATP = UDP-N-acetyl-alpha-D-muramoyl-L-alanyl-gamma-D-glutamyl-meso-2,6-diaminopimeloyl-D-alanyl-D-alanine + ADP + phosphate + H(+) [RHEA:28374]
Member: phospho-N-acetylmuramoyl-pentapeptide-transferase (EC 2.7.8.13). Genes: mraY (EAH81_21535, A0A502ED39)
  UDP-N-acetyl-alpha-D-muramoyl-L-alanyl-gamma-D-glutamyl-meso-2,6-diaminopimeloyl-D-alanyl-D-alanine + di-trans,octa-cis-undecaprenyl phosphate = di-trans,octa-cis-undecaprenyl diphospho-N-acetyl-alpha-D-muramoyl-L-alanyl-D-glutamyl-meso-2,6-diaminopimeloyl-D-alanyl-D-alanine + UMP [RHEA:28386]
Member: undecaprenyldiphospho-muramoylpentapeptide beta-N-acetylglucosaminyltransferase (EC 2.4.1.227). Genes: murG (EAH81_21560, A0A502EG98)
  di-trans,octa-cis-undecaprenyl diphospho-N-acetyl-alpha-D-muramoyl-L-alanyl-D-glutamyl-meso-2,6-diaminopimeloyl-D-alanyl-D-alanine + UDP-N-acetyl-alpha-D-glucosamine = di-trans,octa-cis-undecaprenyl diphospho-[N-acetyl-alpha-D-glucosaminyl-(1->4)]-N-acetyl-alpha-D-muramoyl-L-alanyl-D-glutamyl-meso-2,6-diaminopimeloyl-D-alanyl-D-alanine + UDP + H(+) [RHEA:31227]
Other members. Genes: EAH81_21355 (A0A502EDN9), EAH81_10215 (A0A502EUG0), EAH81_09100 (A0A502EVP1), EAH81_07625 (A0A502EWB0), EAH81_09685 (A0A502EYG9)

Pathway: peptidoglycan biosynthesis (cell wall biogenesis) in Flavobacterium pectinovorum.
